# SLAMF1
Organism: Gallus gallus

Receptors in cell-cell communication lists:
- SLAMF1: listed by ConnectomeDB2025; inferred from the human pair; PMID 25799045, 30058241